Gut microbiome atlas model msp_0927: One carbon pool by folate
Organism: unclassified Erysipelatoclostridium (metagenomic species pangenome msp_0927)
12 reactions.
The model file names no subsystems; reactions are grouped by the subsystem or pathway that their identifiers have in BiGG, VMH, KEGG or MetaCyc, so a group may be only a fragment of its pathway.

reaction | equation | compartment | EC | gene rule | PMID
5,6,7,8-Tetrahydrofolate:NAD+ oxidoreductase | NADH + H+ + Dihydrofolate => NAD + Tetrahydrofolate | cytosol | 1.5.1.3 | - | -
Formate:tetrahydrofolate ligase (ADP-forming) | ATP + Formate + Tetrahydrofolate => ADP + Phosphate + 10-Formyltetrahydrofolate | cytosol | 3.5.4.9, 6.3.4.3 | - | -
10-Formyltetrahydrofolate:L-methionyl-tRNA N-formyltransferase | 10-Formyltetrahydrofolate + L-Methionyl-tRNA => H+ + Tetrahydrofolate + N-Formylmethionyl-tRNA | cytosol | 2.1.2.9 | - | -
dihydrofolate reductase | 2 NADP + Tetrahydrofolate => 2 NADPH + 2 H+ + Folate | cytosol | 1.5.1.3 | - | -
5,6,7,8-Tetrahydrofolate:NAD+ oxidoreductase | 2 NAD + Tetrahydrofolate <=> 2 NADH + 2 H+ + Folate | cytosol | 1.5.1.3 | - | -
5,6,7,8-Tetrahydrofolate:NADP+ oxidoreductase | NADPH + H+ + Dihydrofolate => NADP + Tetrahydrofolate | cytosol | 1.5.1.3 | - | -
5-methyltetrahydrofolate:NADP+ oxidoreductase | NADPH + H+ + 5-10-Methylenetetrahydrofolate => NADP + 5-Methyltetrahydrofolate | cytosol | 1.5.1.20, 1.7.99.5 | - | -
Dihydrofolate:NAD+ oxidoreductase | NAD + Dihydrofolate => NADH + H+ + Folate | cytosol | 1.5.1.3 | - | -
Dihydrofolate:NADP+ oxidoreductase | NADP + Dihydrofolate => NADPH + H+ + Folate | cytosol | 1.5.1.3 | - | -
5-Formyltetrahydrofolate cyclo-ligase (ADP-forming) | ATP + 5-Formyltetrahydrofolate => ADP + Phosphate + 5-10-Methenyltetrahydrofolate | cytosol | 6.3.3.2 | - | -
rxn03005 | H2O + 5-10-Methenyltetrahydrofolate + GAR => 2 H+ + Tetrahydrofolate + N-Formyl-GAR | cytosol | 2.1.2.2 | - | -
5-methyltetrahydrofolate:NAD+ oxidoreductase | NADH + H+ + 5-10-Methylenetetrahydrofolate => NAD + 5-Methyltetrahydrofolate | cytosol | 1.5.1.20 | - | -